A KEGG organism pathway
Organism: Plasmodium vivax (Eukaryotes > Protists > Alveolates > Apicomplexans)
Derived from the reference map by orthology, which does not show that the pathway is active here.

Reactions
Palmitoyl-CoA => 3-Oxostearoyl-CoA + CO2 + CoA. Malonyl-CoA + Palmitoyl-CoA <=> 3-Oxostearoyl-CoA + CoA + CO2 (R07758, EC 2.3.1.199). Catalysed by elongation of very long chain fatty acids protein 6: PVX_081320.
3-Oxostearoyl-CoA + NADPH + H+ => NADP+ + 3-Hydroxyoctadecanoyl-CoA. 3-Oxostearoyl-CoA + NADPH + H+ <=> 3-Hydroxyoctadecanoyl-CoA + NADP+ (R07759, EC 1.1.1.330). Catalysed by 17beta-estradiol 17-dehydrogenase / very-long-chain 3-oxoacyl-CoA reductase: PVX_090140.
3-Hydroxyoctadecanoyl-CoA => (2E)-Octadecenoyl-CoA. 3-Hydroxyoctadecanoyl-CoA <=> (2E)-Octadecenoyl-CoA + H2O (R07760, EC 4.2.1.134). Catalysed by very-long-chain (3R)-3-hydroxyacyl-CoA dehydratase: PVX_082515.
NADPH + H+ + (2E)-Octadecenoyl-CoA => Stearoyl-CoA. (2E)-Octadecenoyl-CoA + NADPH + H+ <=> Stearoyl-CoA + NADP+ (R07761, EC 1.3.1.93). Catalysed by very-long-chain enoyl-CoA reductase: PVX_092410.
Stearoyl-CoA => Oleoyl-CoA. Stearoyl-CoA + 2 Ferrocytochrome b5 + Oxygen + 2 H+ <=> Oleoyl-CoA + 2 Ferricytochrome b5 + 2 H2O (R02222, EC 1.14.19.1). Catalysed by stearoyl-CoA desaturase (Delta-9 desaturase): PVX_080675.
Palmitoyl-CoA => Palmitoleoyl-CoA. Palmitoyl-CoA + 2 Ferrocytochrome b5 + Oxygen + 2 H+ <=> Palmitoleoyl-CoA + 2 Ferricytochrome b5 + 2 H2O (R12173, EC 1.14.19.1). Catalysed by stearoyl-CoA desaturase (Delta-9 desaturase): PVX_080675.

Other genes on the map
PVX_113465: long chain polyunsaturated fatty acid elongation enzyme, putative [K10249; EC 2.3.1.199]

The pathway described above: Biosynthesis of unsaturated fatty acids - Plasmodium vivax
KEGG pathway pvx01040
Class: Metabolism > Lipid metabolism

Modules complete in this genome
Fatty acid elongation in endoplasmic reticulum (M00415)
